Pathway: O-Antigen repeat unit biosynthesis - Virgibacillus dokdonensis
KEGG pathway vpn00542
Organism: Virgibacillus dokdonensis (Prokaryotes > Bacteria > Bacilli > Virgibacillus)
The steps and any description are KEGG's general ones. This genome's genes are matched to them by orthology.
Class: Metabolism > Glycan biosynthesis and metabolism

[Genes]
* tagO_1 (A21D_00866): putative undecaprenyl-phosphate N-acetylglucosaminyl 1-phosphate transferase [K02851; EC 2.7.8.33, 2.7.8.35]
* tagO_2 (A21D_00886): putative undecaprenyl-phosphate N-acetylglucosaminyl 1-phosphate transferase [K02851; EC 2.7.8.33, 2.7.8.35]
